Organism: Streptomyces sparsogenes DSM 40356. Proteins placed by automatic annotation (unreviewed entries).

Member: coproporphyrinogen III oxidase (coproporphyrin-forming) (EC 1.3.3.15). Genes: SPAR_03346 (A0A1R1SRJ2)
  coproporphyrinogen III + 3 O2 = coproporphyrin III + 3 H2O2 [RHEA:43436]
Member: coproporphyrin ferrochelatase (EC 4.99.1.9). Genes: hemH (SPAR_04151, A0A1R1SRC5)
  Fe-coproporphyrin III + 2 H(+) = coproporphyrin III + Fe(2+) [RHEA:49572]

Pathway: protoheme biosynthesis (porphyrin-containing compound metabolism) in Streptomyces sparsogenes DSM 40356.
